MapMan bin: Protein biosynthesis > ribosome biogenesis > large ribosomal subunit (LSU) > LSU proteome > component RPL28
Species: Hordeum vulgare
Database: MapMan bin assignment (PLAZA 5.0)
Identifier: 17.1.2.1.29
Parent bin: Protein biosynthesis > ribosome biogenesis > large ribosomal subunit (LSU) > LSU proteome

Genes assigned to this bin (2):
- Horvu_MOREX_1H01G512500
- Horvu_MOREX_3H01G395000
